# PVRIG
Organism: Ovis aries

Ligands in cell-cell communication lists:
1. NECTIN2: listed by ConnectomeDB2025; inferred from the human pair; PMID 26755705, 30659054, 33147937